3,4-dihydroxybenzoate biosynthesis in Rhizobium johnstonii 3841

Class: Aromatic compound metabolism. Proteins placed by automatic annotation (unreviewed entries).

Sub-pathway: 3,4-dihydroxybenzoate from 3-dehydroquinate
Step 2 of 2: 3-dehydroshikimate dehydratase (EC 4.2.1.118). Genes: pRL110074 (Q1M6W3), RL2846 (Q1MFD8)
  3-dehydroshikimate = 3,4-dihydroxybenzoate + H2O [RHEA:24848]
